One subsystem of EMBL GEMs Chromobacterium amazonense DSM 26508, a genome-scale metabolic model of Chromobacterium amazonense DSM 26508: 5 reactions and 2 genes.
The model file names no subsystems; reactions are grouped by the subsystem or pathway that their identifiers have in BiGG, VMH, KEGG or MetaCyc, so a group may be only a fragment of its pathway.

1. Nicotinate-mononucleotide adenylyltransferase, EC 6.3.5.1
   ATP + Deamino-NAD+ + L-Glutamine + H2O → AMP + L-Glutamate + H+ + NAD+ + Diphosphate  (cytosol)
   Genes: WP_071110128.1

2. Nicotinamide ribonucleotide phosphohydrolase, EC 3.1.3.5
   H2O + NMN → Phosphate + N Ribosylnicotinamide C11H15N2O5  (cytosol)
   Genes: WP_043624884.1

3. Purine nucleoside phosphorylase, EC 2.4.2.1
   Phosphate + N Ribosylnicotinamide C11H15N2O5 ⇌ H+ + Nicotinamide + Alpha-D-Ribose 1-phosphate  (cytosol)

4. Nicotinate D-ribonucleotide synthase (ATP), EC 2.7.1.173
   ATP + Nicotinate D-ribonucleoside → ADP + H+ + Nicotinate D-ribonucleotide  (cytosol)
   Genes: WP_043624884.1

5. 5'-nucleotidase, EC 3.1.3.5
   H2O + Nicotinate D-ribonucleotide → Phosphate + Nicotinate D-ribonucleoside  (cytosol)

Genes: WP_071110128.1, WP_043624884.1

Subsystem: NAD Metabolism